Citrate cycle (TCA cycle) in unclassified Prevotella (metagenomic species pangenome msp_1824)
Subsystem of Gut microbiome atlas model msp_1824, a genome-scale metabolic model of unclassified Prevotella (metagenomic species pangenome msp_1824). It holds 6 reactions.
The model file names no subsystems; reactions are grouped by the subsystem or pathway that their identifiers have in BiGG, VMH, KEGG or MetaCyc, so a group may be only a fragment of its pathway.

1. Pyruvate:carbon-dioxide ligase (ADP-forming), EC 6.4.1.1
   ATP + Pyruvate + H2CO3 <-> ADP + Phosphate + Oxaloacetate + H+  (cytosol)

2. Citrate oxaloacetate-lyase ((pro-3S)-CH2COO- -> acetyl-CoA), EC 2.3.3.1, 2.3.3.3, 4.1.3.7
   H2O + Acetyl-CoA + Oxaloacetate -> CoA + H+ + Citrate  (cytosol)

3. citrate hydro-lyase, EC 4.2.1.3, 4.2.1.4
   Citrate <-> H2O + cis-Aconitate  (cytosol)

4. isocitrate hydro-lyase, EC 4.2.1.3
   Isocitrate <-> H2O + cis-Aconitate  (cytosol)

5. Succinate:ubiquinone oxidoreductase, EC 1.3.5.1
   Succinate + Q <-> Fumarate + QH2  (cytosol)

6. 2-oxoglutarate:ferredoxin oxidoreductase (decarboxylating), EC 1.2.7.3
   CoA + 2-Oxoglutarate + 2 Oxidizedferredoxin -> CO2 + 2 H+ + Succinyl-CoA + 2 Reducedferredoxin  (cytosol)